Organism: Ligilactobacillus hayakitensis DSM 18933 = JCM 14209. Proteins placed by automatic annotation (unreviewed entries).

Sub-pathway: isopentenyl diphosphate from 1-deoxy-D-xylulose 5-phosphate
Step 3 of 6: 4-(cytidine 5'-diphospho)-2-C-methyl-D-erythritol kinase (EC 2.7.1.148). Genes: ispE (FC40_GL001084, A0A0R1WNS3)
  4-CDP-2-C-methyl-D-erythritol + ATP = 4-CDP-2-C-methyl-D-erythritol 2-phosphate + ADP + H(+) [RHEA:18437]

Pathway: isopentenyl diphosphate biosynthesis via DXP pathway (isoprenoid biosynthesis) in Ligilactobacillus hayakitensis DSM 18933 = JCM 14209.
